MapMan bin: Protein biosynthesis > ribosome biogenesis > small ribosomal subunit (SSU) > SSU proteome > component RPS11
Species: Oryza alta
Database: MapMan bin assignment (PLAZA 5.0)
Identifier: 17.1.3.1.12
Parent bin: Protein biosynthesis > ribosome biogenesis > small ribosomal subunit (SSU) > SSU proteome

Genes assigned to this bin (6):
- GWHGAZTO030321
- GWHGAZTO031402
- GWHGAZTO047166
- GWHGAZTO071127
- GWHGAZTO080012
- GWHGAZTO093902
